# Fructose and mannose metabolism - Lutra lutra (Eurasian river otter)
KEGG pathway llv00051
Organism: Lutra lutra (Eurasian river otter) (Eukaryotes > Animals > Mammals > Carnivora)
Projected from a reference pathway through KEGG orthologs, so not all of it need apply to this organism.
Class: Metabolism > Carbohydrate metabolism

GDP-Man biosynthesis, Man => GDP-Man (module M01015, complete in this genome)
1) D-Mannose => D-Mannose 6-phosphate. ATP + D-Mannose <=> ADP + D-Mannose 6-phosphate (R01326, EC 2.7.1.1). Catalysed by hexokinase: HK1 (125084280), HKDC1 (125084281), HK3 (125099762), HK2 (125108654).
2) D-Mannose 6-phosphate <=> D-Mannose 1-phosphate (R01818, EC 5.4.2.8). Catalysed by phosphomannomutase: PMM2 (125090167), PMM1 (125107181).
3) D-Mannose 1-phosphate => GDP-mannose. GTP + D-Mannose 1-phosphate <=> Diphosphate + GDP-mannose (R00885, EC 2.7.7.13). Catalysed by mannose-1-phosphate guanylyltransferase: GMPPB (125080095), 125090266, GMPPA (125095892).

GDP-L-Fuc biosynthesis, GDP-Man => GDP-L-Fuc (module M01016, complete in this genome)
1) GDP-mannose => GDP-4-dehydro-6-deoxy-D-mannose. GDP-mannose <=> GDP-4-dehydro-6-deoxy-D-mannose + H2O (R00888, EC 4.2.1.47). Catalysed by GDPmannose 4,6-dehydratase: GMDS (125102789).
2) GDP-4-dehydro-6-deoxy-D-mannose => GDP-L-fucose. GDP-L-fucose + NADP+ <=> GDP-4-dehydro-6-deoxy-D-mannose + NADPH + H+ (R05692, EC 1.1.1.271). Catalysed by GDP-L-fucose synthase: GFUS (125097202).

Further reactions
- D-Fructose 6-phosphate <=> D-Mannose 6-phosphate. D-Mannose 6-phosphate <=> D-Fructose 6-phosphate (R00772, EC 5.3.1.8). Catalysed by mannose-6-phosphate isomerase: MPI (125103823).
- D-Fructose => D-Fructose 6-phosphate. ATP + D-Fructose <=> ADP + D-Fructose 6-phosphate (R00760, EC 2.7.1.1). Catalysed by hexokinase: HK1, HKDC1, HK3, HK2.
- D-Fructose 6-phosphate => D-Fructose 1,6-bisphosphate. ATP + D-Fructose 6-phosphate <=> ADP + D-Fructose 1,6-bisphosphate (R00756, EC 2.7.1.11). Catalysed by 6-phosphofructokinase 1: PFKL (125093473), PFKM (125107773), PFKP (125107931).
- D-Fructose 1,6-bisphosphate => D-Fructose 6-phosphate. D-Fructose 1,6-bisphosphate + H2O <=> D-Fructose 6-phosphate + Orthophosphate (R00762, EC 3.1.3.11). Catalysed by fructose-1,6-bisphosphatase I: FBP1 (125083640), FBP2 (125083850).
- D-Fructose 1,6-bisphosphate <=> D-Glyceraldehyde 3-phosphate. D-Fructose 1,6-bisphosphate <=> Glycerone phosphate + D-Glyceraldehyde 3-phosphate (R01068, EC 4.1.2.13). Catalysed by fructose-bisphosphate aldolase, class I: ALDOB (125083318), ALDOC (125086997), ALDOA (125090770).
- D-Glyceraldehyde 3-phosphate <=> Glycerone phosphate (R01015, EC 5.3.1.1). Catalysed by triosephosphate isomerase (TIM): TPI1 (125106053).
- beta-D-Fructose 2,6-bisphosphate => D-Fructose 6-phosphate. beta-D-Fructose 2,6-bisphosphate + H2O <=> D-Fructose 6-phosphate + Orthophosphate (R00763, EC 3.1.3.46). Catalysed by 6-phosphofructo-2-kinase / fructose-2,6-biphosphatase 3: PFKFB3 (125106204); fructose-2,6-bisphosphatase: TIGAR (125105989); 6-phosphofructo-2-kinase / fructose-2,6-biphosphatase 1: PFKFB1 (125082434); 6-phosphofructo-2-kinase / fructose-2,6-biphosphatase 2: PFKFB2 (125085420); 6-phosphofructo-2-kinase / fructose-2,6-biphosphatase 4: PFKFB4 (125080722).
- D-Fructose => D-Fructose 1-phosphate. ATP + D-Fructose <=> ADP + D-Fructose 1-phosphate (R00866, EC 2.7.1.3). Catalysed by ketohexokinase: KHK (125109981).
- D-Fructose 1-phosphate <=> Glycerone phosphate + D-Glyceraldehyde (R02568, EC 4.1.2.13). Catalysed by fructose-bisphosphate aldolase, class I: ALDOB, ALDOC, ALDOA.
- D-Glyceraldehyde => D-Glyceraldehyde 3-phosphate. ATP + D-Glyceraldehyde <=> ADP + D-Glyceraldehyde 3-phosphate (R01059, EC 2.7.1.28). Catalysed by triose/dihydroxyacetone kinase / FAD-AMP lyase (cyclizing): TKFC (125080047).
- beta-D-Fructose 2,6-bisphosphate => beta-D-Fructose 6-phosphate. beta-D-Fructose 2,6-bisphosphate + H2O <=> beta-D-Fructose 6-phosphate + Orthophosphate (R02731, EC 3.1.3.46). Catalysed by 6-phosphofructo-2-kinase / fructose-2,6-biphosphatase 3: PFKFB3; fructose-2,6-bisphosphatase: TIGAR.
- D-Sorbitol <=> D-Fructose. D-Sorbitol + NAD+ <=> D-Fructose + NADH + H+ (R00875, EC 1.1.1.14). Catalysed by L-iditol 2-dehydrogenase: SORD (125104763).
- D-Sorbitol <=> alpha-D-Glucose. D-Sorbitol + NADP+ <=> alpha-D-Glucose + NADPH + H+ (R01787, EC 1.1.1.21). Catalysed by aldehyde reductase: AKR1B1 (125081027).
- L-Fucose => L-Fucose 1-phosphate. ATP + L-Fucose <=> ADP + L-Fucose 1-phosphate (R03161, EC 2.7.1.52). Catalysed by fucokinase: FCSK (125089059).
- L-Fucose 1-phosphate <=> GDP-L-fucose. GTP + L-Fucose 1-phosphate <=> Diphosphate + GDP-L-fucose (R01951, EC 2.7.7.30). Catalysed by fucose-1-phosphate guanylyltransferase: FPGT (125097665).
- L-Fuconate => 2-Dehydro-3-deoxy-L-fuconate. L-Fuconate <=> 2-Dehydro-3-deoxy-L-fuconate + H2O (R03688, EC 4.2.1.68). Catalysed by L-fuconate dehydratase: ENOSF1 (125082100).

Compounds on the reference map, across all species
D-Fructose 6-phosphate; D-Fructose; GDP-mannose; Glycerone phosphate; D-Glyceraldehyde 3-phosphate; D-Mannose; (S)-Lactate; L-Sorbose; alpha-D-Glucose; D-Mannose 6-phosphate; GDP-L-fucose; D-Fructose 1,6-bisphosphate; Mannitol; (S)-Lactaldehyde; Mannan; L-Rhamnose; D-Glyceraldehyde; D-Mannose 1-phosphate; D-Mannitol 1-phosphate; beta-D-Fructose 2,6-bisphosphate; D-Sorbitol; L-Rhamnulose; GDP-D-mannuronate; L-Fucose; D-Fructose 1-phosphate; Sorbitol 6-phosphate; L-Fuculose 1-phosphate; L-Rhamnulose 1-phosphate; GDP-4-dehydro-6-deoxy-D-mannose; Fructan; D-Allose; L-Fuconate; L-Fuculose; (Alginate)n; L-Rhamnonate; L-Rhamnofuranose; 1,4-beta-D-Mannan; Sorbose 1-phosphate; D-Allose 6-phosphate; GDP-6-deoxy-D-talose; L-Fucose 1-phosphate; L-Rhamnono-1,4-lactone; GDP-6-deoxy-D-mannose; beta-D-Fructose 2-phosphate; 2-Dehydro-3-deoxy-L-fuconate; 2-Dehydro-3-deoxy-L-rhamnonate; (beta-D-Mannuronate)n; Oligouronide with 4-deoxy-alpha-L-erythro-hex-4-enopyranuronosyl group; ADP-mannose; 2-(alpha-D-Mannosyl)-3-phosphoglycerate; 2-O-(alpha-D-Mannosyl)-D-glycerate; L-Fucono-1,5-lactone; D-Allulose 6-phosphate; 2,4-Diketo-3-deoxy-L-fuconate; beta-L-Fucopyranose

Modules complete in this genome
- GDP-L-Fuc biosynthesis, GDP-Man => GDP-L-Fuc (M01016)
- GDP-Man biosynthesis, Man => GDP-Man (M01015)
- GDP-Man biosynthesis, Fru-6P => GDP-Man (M01000)

Related pathways
- Glycolysis / Gluconeogenesis; Galactose metabolism; Ascorbate and aldarate metabolism; N-Glycan biosynthesis; Amino sugar and nucleotide sugar metabolism; Pyruvate metabolism
